Pentose phosphate pathway in Streptomyces marianii

Class: Carbohydrate degradation. Proteins placed by automatic annotation (unreviewed entries).

Sub-pathway: D-glyceraldehyde 3-phosphate and beta-D-fructose 6-phosphate from D-ribose 5-phosphate and D-xylulose 5-phosphate (non-oxidative stage)
Step 2 of 3: transaldolase (EC 2.2.1.2). Genes: tal (FEF34_03985, A0A5R9E383), tal (FEF34_30135, A0A5R9EBR1)
  D-sedoheptulose 7-phosphate + D-glyceraldehyde 3-phosphate = D-erythrose 4-phosphate + beta-D-fructose 6-phosphate [RHEA:17053]

Sub-pathway: D-ribulose 5-phosphate from D-glucose 6-phosphate (oxidative stage)
Step 1 of 3: glucose-6-phosphate dehydrogenase (NADP(+)) (EC 1.1.1.49); glucose-6-phosphate dehydrogenase [NAD(P)(+)] (EC 1.1.1.363). Genes: zwf (FEF34_07920, A0A5R9DZJ0), zwf (FEF34_30130, A0A5R9E9S6)
  D-glucose 6-phosphate + NADP(+) = 6-phospho-D-glucono-1,5-lactone + NADPH + H(+) [RHEA:15841]
Step 2 of 3: 6-phosphogluconolactonase (EC 3.1.1.31). Genes: pgl (FEF34_30120, A0A5R9EFI3)
  6-phospho-D-glucono-1,5-lactone + H2O = 6-phospho-D-gluconate + H(+) [RHEA:12556]
Step 3 of 3: phosphogluconate dehydrogenase (NADP(+)-dependent, decarboxylating) (EC 1.1.1.44). Genes: gndA (FEF34_03590, A0A5R9DXS7)
  6-phospho-D-gluconate + NADP(+) = D-ribulose 5-phosphate + CO2 + NADPH [RHEA:10116]
